Cellular respiration > oxidative phosphorylation > cytochrome c oxidase complex > core components > component COX6a
Setaria italica, MapMan bin assignment (PLAZA 5.0)

Identifier: 2.4.5.1.6
Parent bin: Cellular respiration > oxidative phosphorylation > cytochrome c oxidase complex > core components

Genes assigned to this bin (1):
- Seita.9G074400
